Coenzyme A biosynthesis in Rhodoplanes serenus

Class: Cofactor biosynthesis. Proteins placed by automatic annotation (unreviewed entries).

Sub-pathway: CoA from (R)-pantothenate
Step 1 of 5: pantothenate kinase (EC 2.7.1.33). Genes: coaA (RHODGE_RHODGE_01125, A0A447CS48)
  (R)-pantothenate + ATP = (R)-4'-phosphopantothenate + ADP + H(+) [RHEA:16373]
Step 3 of 5: phosphopantothenoylcysteine decarboxylase (EC 4.1.1.36); phosphopantothenate--cysteine ligase (CTP) (EC 6.3.2.5). Genes: coaBC (RHODGE_RHODGE_04182, A0A3S4B3T9)
  N-[(R)-4-phosphopantothenoyl]-L-cysteine + H(+) = (R)-4'-phosphopantetheine + CO2 [RHEA:16793]
  (R)-4'-phosphopantothenate + L-cysteine + CTP = N-[(R)-4-phosphopantothenoyl]-L-cysteine + CMP + diphosphate + H(+) [RHEA:19397]
Step 4 of 5: pantetheine-phosphate adenylyltransferase (EC 2.7.7.3). Genes: coaD (RHODGE_RHODGE_02444, A0A3S4BWP0)
  (R)-4'-phosphopantetheine + ATP + H(+) = 3'-dephospho-CoA + diphosphate [RHEA:19801]
Step 5 of 5: dephospho-CoA kinase (EC 2.7.1.24). Genes: coaE (RHODGE_RHODGE_00154, A0A3S4BTA5)
  3'-dephospho-CoA + ATP = ADP + CoA + H(+) [RHEA:18245]
